Photosynthesis > photophosphorylation > chlororespiration > NADH dehydrogenase-like (NDH) complex > subcomplex B > component PnsB2/NDF2
Beta vulgaris subsp. vulgaris, MapMan bin assignment (MapMan store resource 534)

Identifier: 1.1.8.1.3.2
Parent bin: Photosynthesis > photophosphorylation > chlororespiration > NADH dehydrogenase-like (NDH) complex > subcomplex B

Genes assigned to this bin (1):
- bv3_056240_yegx
